RrC5947_p2 targets
Raphanus raphanistrum, PlantRegMap

Method: promoter scan with the factor's binding motif, no further support

Genes with the motif in their promoter (1718):
RrC10031_p2, RrC1003_p6, RrC10046_p1, RrC1005_p1, RrC1005_p2, RrC1006_p1, RrC10079_p4, RrC1007_p4, RrC10087_p1, RrC10087_p2, RrC10092_p1, RrC10092_p2, RrC10094_p2, RrC10128_p1, RrC1012_p3, RrC10133_p1, RrC1014_p4, RrC1018_p4, RrC10203_p1, RrC10209_p2, RrC10213_p2, RrC1021_p1, RrC1021_p2, RrC10229_p2, RrC10236_p2,
RrC1023_p4, RrC1023_p5, RrC1024_p8, RrC10253_p1, RrC10265_p1, RrC10268_p3, RrC10270_p2, RrC1027_p2, RrC10288_p1, RrC10307_p1, RrC10317_p3, RrC10325_p1, RrC10334_p2, RrC1034_p10, RrC10376_p3, RrC1039_p2, RrC1039_p4, RrC1040_p5, RrC1040_p6, RrC10430_p1, RrC10475_p2, RrC10484_p3, RrC1049_p1, RrC10506_p1, RrC1050_p1,
RrC10513_p3, RrC10522_p2, RrC1052_p4, RrC10554_p1, RrC1056_p3, RrC10631_p1, RrC1066_p5, RrC1067_p7, RrC10684_p2, RrC10685_p1, RrC1069_p1, RrC106_p3, RrC10705_p1, RrC10712_p1, RrC10733_p1, RrC1073_p2, RrC1073_p4, RrC10797_p3, RrC10800_p1, RrC10811_p1, RrC10811_p2, RrC10823_p1, RrC10834_p1, RrC10890_p1, RrC1089_p5,
RrC1089_p6, RrC1095_p8, RrC10965_p1, RrC1097_p3, RrC109_p8, RrC10_p10, RrC1100_p4, RrC11055_p1, RrC1108_p2, RrC11199_p2, RrC111_p10, RrC11205_p1, RrC1122_p6, RrC11232_p1, RrC1124_p2, RrC11256_p1, RrC11256_p2, RrC1126_p2, RrC1126_p5, RrC1128_p3, RrC1128_p4, RrC11297_p1, RrC1129_p5, RrC112_p3, RrC1130_p1,
RrC1130_p2, RrC11330_p1, RrC11333_p2, RrC1133_p6, RrC11401_p1, RrC1141_p3, RrC1145_p2, RrC1145_p4, RrC1145_p5, RrC1145_p7, RrC1145_p8, RrC11507_p1, RrC11528_p1, RrC1153_p2, RrC11552_p2, RrC1155_p2, RrC11562_p1, RrC115_p10, RrC11620_p1, RrC11649_p1, RrC11656_p1, RrC11657_p3, RrC1165_p1, RrC1167_p3, RrC116_p12,
RrC1173_p2, RrC11748_p1, RrC11764_p1, RrC1177_p4, RrC11781_p1, RrC11784_p1, RrC117_p7, RrC117_p8, RrC11821_p1, RrC1183_p3, RrC11842_p1, RrC11844_p2, RrC11856_p2, RrC1186_p2, RrC11903_p1, RrC11960_p2, RrC11971_p2, RrC11971_p3, RrC1197_p4, RrC1198_p5, RrC1198_p6, RrC1198_p7, RrC11992_p2, RrC11_p10, RrC11_p13,
RrC11_p16, RrC11_p4, RrC1200_p3, RrC1200_p4, RrC12013_p1, RrC1201_p1, RrC1201_p2, RrC12023_p1, RrC12077_p1, RrC120_p1, RrC120_p10, RrC12117_p1, RrC12121_p3, RrC1214_p2, RrC1217_p3, RrC121_p12, RrC1221_p4, RrC12231_p2, RrC1224_p1, RrC12264_p1, RrC1227_p2, RrC1227_p4, RrC12290_p1, RrC1230_p3, RrC12378_p1,
RrC12390_p1, RrC12419_p1, RrC12419_p2, RrC12439_p1, RrC1244_p4, RrC1246_p4, RrC1246_p5, RrC12483_p1, RrC124_p1, RrC12517_p1, RrC125_p1, RrC125_p2, RrC125_p5, RrC12611_p1, RrC1261_p2, RrC1263_p1, RrC12650_p2, RrC12654_p1, RrC12656_p2, RrC1267_p5, RrC12700_p1, RrC12709_p1, RrC12754_p2, RrC12757_p1, RrC12757_p3,
RrC12761_p1, RrC12799_p2, RrC127_p1, RrC127_p10, RrC1280_p6, RrC12843_p1, RrC12849_p2, RrC12863_p1, RrC1287_p3, RrC12902_p1, RrC1291_p1, RrC12_p15, RrC13005_p1, RrC13006_p1, RrC13027_p1, RrC13036_p1, RrC1304_p2, RrC13067_p2, RrC13068_p1, RrC1307_p3, RrC130_p3, RrC13132_p1, RrC13139_p1, RrC13189_p1, RrC13208_p1,
RrC13212_p2, RrC1323_p1, RrC1325_p3, RrC13266_p1, RrC13266_p2, RrC13292_p2, RrC1332_p5, RrC1333_p5, RrC13341_p1, RrC13352_p1, RrC1337_p3, RrC1341_p1, RrC1341_p3, RrC13456_p2, RrC13460_p2, RrC1351_p6, RrC1352_p2, RrC13532_p1, RrC13547_p1, RrC13558_p1, RrC13558_p2, RrC13586_p1, RrC1359_p4, RrC1362_p5, RrC1364_p5,
RrC13707_p1, RrC13710_p1, RrC13722_p1, RrC1374_p1, RrC13781_p1, RrC137_p3, RrC13806_p1, RrC1381_p2, RrC13820_p1, RrC13862_p1, RrC13892_p1, RrC13892_p2, RrC1391_p2, RrC1395_p3, RrC1397_p4, RrC14002_p2, RrC14006_p2, RrC14034_p1, RrC1403_p2, RrC14125_p1, RrC1413_p3, RrC14140_p1, RrC14143_p1, RrC1419_p1, RrC14260_p1,
RrC14261_p2, RrC14297_p2, RrC14308_p1, RrC1431_p5, RrC1438_p4, RrC14433_p1, RrC14445_p1, RrC1445_p2, RrC1445_p3, RrC1448_p1, RrC1448_p2, RrC1450_p5, RrC1451_p2, RrC14530_p1, RrC1453_p1, RrC1458_p1, RrC1458_p3, RrC14591_p1, RrC1460_p3, RrC14619_p1, RrC1461_p6, RrC1462_p4, RrC1466_p1, RrC1466_p2, RrC14686_p3,
RrC14761_p2, RrC14767_p2, RrC14774_p1, RrC1477_p6, RrC147_p11, RrC14808_p2, RrC14844_p1, RrC14853_p2, RrC14864_p1, RrC1489_p2, RrC1489_p3, RrC148_p1, RrC14904_p1, RrC1490_p2, RrC1491_p3, RrC1493_p1, RrC14961_p1, RrC14962_p1, RrC1498_p1, RrC1498_p5, RrC1499_p4, RrC1503_p5, RrC1508_p7, RrC15095_p1, RrC150_p7,
RrC15104_p1, RrC15123_p2, RrC1513_p1, RrC15140_p1, RrC1519_p3, RrC1519_p5, RrC151_p7, RrC15228_p1, RrC1522_p5, RrC1525_p4, RrC1526_p4, RrC1527_p1, RrC1528_p2, RrC15316_p2, RrC15317_p1, RrC1533_p2, RrC15383_p1, RrC15392_p1, RrC1539_p6, RrC153_p3, RrC153_p5, RrC15405_p2, RrC15439_p1, RrC15447_p1, RrC1548_p5,
RrC1548_p6, RrC1549_p4, RrC154_p6, RrC15509_p2, RrC15515_p1, RrC1552_p5, RrC1552_p6, RrC15538_p1, RrC15551_p2, RrC1555_p3, RrC1557_p1, RrC155_p2, RrC15618_p1, RrC15646_p1, RrC156_p11, RrC156_p13, RrC15720_p2, RrC1572_p2, RrC1572_p5, RrC15755_p1, RrC1575_p5, RrC157_p5, RrC15860_p1, RrC1586_p3, RrC15889_p1,
RrC1589_p2, RrC15929_p1, RrC1594_p3, RrC159_p1, RrC1602_p3, RrC1605_p4, RrC1606_p2, RrC16071_p2, RrC16073_p1, RrC16077_p1, RrC16091_p2, RrC1609_p7, RrC160_p7, RrC16148_p2, RrC16181_p1, RrC16195_p1, RrC16213_p1, RrC16278_p1, RrC1634_p2, RrC1635_p4, RrC16361_p1, RrC16390_p1, RrC1641_p3, RrC16422_p2, RrC1646_p4,
RrC16475_p2, RrC16491_p2, RrC164_p10, RrC164_p12, RrC164_p5, RrC16521_p2, RrC16550_p1, RrC16560_p1, RrC16582_p1, RrC165_p4, RrC165_p8, RrC16611_p1, RrC1664_p4, RrC1672_p1, RrC1673_p3, RrC1678_p1, RrC1678_p2, RrC167_p8, RrC1681_p3, RrC16828_p1, RrC1683_p2, RrC16865_p1, RrC1688_p4, RrC1689_p1, RrC16910_p2,
RrC16916_p1, RrC16981_p1, RrC169_p12, RrC169_p13, RrC16_p6, RrC17005_p1, RrC17072_p2, RrC1708_p2, RrC1710_p2, RrC1712_p2, RrC17139_p1, RrC1721_p1, RrC17237_p2, RrC1734_p1, RrC17354_p1, RrC1735_p2, RrC17374_p1, RrC173_p8, RrC1743_p4, RrC17472_p2, RrC174_p6, RrC174_p7, RrC174_p8, RrC1750_p1, RrC17542_p3,
RrC1756_p1, RrC17572_p2, RrC1758_p1, RrC17649_p1, RrC17671_p1, RrC17715_p1, RrC17719_p2, RrC17727_p1, RrC1772_p4, RrC17743_p2, RrC17783_p1, RrC17794_p1, RrC177_p10, RrC1781_p3, RrC17829_p1, RrC17844_p1, RrC1784_p5, RrC17874_p1, RrC17934_p1, RrC17_p7, RrC1800_p3, RrC18100_p1, RrC1811_p3, RrC1811_p4, RrC18128_p1,
RrC18128_p2, RrC1815_p4, RrC1815_p5, RrC18232_p1, RrC1823_p2, RrC18255_p2, RrC1830_p4, RrC18315_p1, RrC18315_p2, RrC18362_p1, RrC18363_p1, RrC1836_p2, RrC1838_p2, RrC1838_p3, RrC18398_p2, RrC183_p6, RrC18402_p1, RrC18458_p2, RrC18458_p3, RrC18488_p1, RrC18525_p1, RrC1852_p1, RrC1852_p2, RrC1853_p1, RrC18597_p1,
RrC1859_p1, RrC1863_p1, RrC1865_p4, RrC1868_p1, RrC18695_p1, RrC186_p4, RrC18716_p2, RrC1873_p1, RrC18755_p1, RrC18761_p1, RrC18793_p1, RrC187_p9, RrC1881_p3, RrC1884_p3, RrC18868_p1, RrC18878_p1, RrC188_p4, RrC188_p6, RrC1894_p2, RrC1901_p4, RrC19069_p1, RrC1911_p2, RrC1912_p2, RrC19173_p1, RrC19189_p1,
RrC1919_p6, RrC19239_p2, RrC1924_p6, RrC1926_p1, RrC192_p1, RrC19320_p1, RrC19395_p1, RrC1939_p2, RrC193_p2, RrC19457_p2, RrC1946_p4, RrC19474_p1, RrC19479_p1, RrC19483_p1, RrC19508_p1, RrC1950_p6, RrC1959_p1, RrC19621_p1, RrC19662_p1, RrC19735_p1, RrC19747_p2, RrC19772_p1, RrC19792_p1, RrC1979_p4, RrC1985_p4,
RrC19876_p1, RrC19889_p1, RrC1988_p1, RrC198_p7, RrC19967_p1, RrC199_p11, RrC199_p2, RrC199_p5, RrC1_p8, RrC200_p10, RrC200_p3, RrC20161_p1, RrC20184_p1, RrC2018_p3, RrC201_p5, RrC2026_p1, RrC2033_p2, RrC2036_p2, RrC20387_p1, RrC2041_p3, RrC2041_p7, RrC2043_p1, RrC20442_p1, RrC2044_p2, RrC20509_p1,
RrC20515_p1, RrC20520_p1, RrC20528_p1, RrC20531_p1, RrC20627_p1, RrC2063_p4, RrC2066_p4, RrC2067_p3, RrC206_p10, RrC206_p8, RrC20731_p1, RrC2079_p2, RrC208_p2, RrC208_p3, RrC208_p7, RrC208_p8, RrC20923_p1, RrC20930_p1, RrC2095_p2, RrC20_p14, RrC2100_p1, RrC21010_p1, RrC21045_p2, RrC21057_p1, RrC2109_p1,
RrC21140_p1, RrC21143_p1, RrC2115_p4, RrC21163_p1, RrC21168_p1, RrC2121_p3, RrC21223_p1, RrC21224_p2, RrC21228_p1, RrC2126_p4, RrC21274_p1, RrC2129_p4, RrC21365_p1, RrC2139_p1, RrC213_p4, RrC2144_p3, RrC21450_p1, RrC214_p3, RrC21502_p1, RrC2155_p1, RrC21561_p1, RrC21561_p2, RrC21563_p1, RrC2158_p2, RrC215_p2,
RrC2170_p3, RrC21718_p1, RrC2176_p2, RrC21796_p1, RrC217_p2, RrC21801_p1, RrC2184_p3, RrC2187_p4, RrC2188_p4, RrC2190_p4, RrC2190_p5, RrC2196_p2, RrC21983_p1, RrC21998_p1, RrC2199_p1, RrC219_p1, RrC22010_p1, RrC2202_p3, RrC220_p5, RrC22126_p1, RrC22238_p1, RrC2224_p1, RrC22293_p1, RrC2233_p4, RrC2234_p2,
RrC22355_p1, RrC2246_p3, RrC224_p7, RrC22540_p1, RrC2254_p7, RrC22577_p1, RrC2258_p3, RrC22591_p1, RrC225_p4, RrC22654_p1, RrC2265_p2, RrC22676_p1, RrC22696_p1, RrC226_p4, RrC2275_p1, RrC22785_p1, RrC22827_p1, RrC2285_p3, RrC2285_p5, RrC2287_p1, RrC22883_p1, RrC228_p9, RrC22920_p1, RrC2294_p2, RrC2296_p1,
RrC2298_p1, RrC229_p1, RrC2300_p2, RrC23080_p1, RrC23087_p1, RrC2310_p3, RrC23184_p1, RrC231_p9, RrC23203_p1, RrC2321_p1, RrC2325_p2, RrC232_p1, RrC2332_p3, RrC233_p2, RrC23439_p2, RrC2343_p3, RrC23479_p1, RrC23486_p1, RrC2353_p2, RrC2353_p5, RrC2353_p6, RrC23550_p1, RrC2359_p2, RrC235_p6, RrC23733_p1,
RrC2373_p1, RrC23747_p1, RrC2377_p4, RrC2387_p4, RrC23883_p1, RrC23896_p1, RrC2393_p3, RrC23940_p1, RrC23970_p1, RrC2398_p2, RrC23_p9, RrC2400_p3, RrC24065_p1, RrC24172_p1, RrC24286_p1, RrC24298_p1, RrC24330_p1, RrC24333_p1, RrC2440_p3, RrC244_p6, RrC2451_p2, RrC2451_p3, RrC2452_p4, RrC2457_p1, RrC24709_p1,
RrC2471_p2, RrC24723_p1, RrC2476_p3, RrC2479_p3, RrC247_p1, RrC2480_p3, RrC24818_p1, RrC2486_p1, RrC2494_p2, RrC24973_p2, RrC24974_p1, RrC249_p8, RrC2502_p3, RrC2509_p2, RrC2519_p1, RrC25219_p1, RrC25231_p1, RrC2523_p1, RrC25258_p1, RrC2526_p3, RrC2528_p2, RrC25318_p1, RrC2535_p3, RrC2553_p1, RrC2556_p1,
RrC2559_p2, RrC255_p2, RrC25633_p1, RrC25641_p1, RrC2564_p1, RrC2566_p5, RrC2570_p2, RrC2579_p5, RrC257_p6, RrC2585_p3, RrC258_p1, RrC25911_p1, RrC25956_p1, RrC26004_p1, RrC2604_p2, RrC2608_p1, RrC2608_p2, RrC26114_p1, RrC2612_p5, RrC2614_p4, RrC2615_p1, RrC2622_p2, RrC2622_p3, RrC2625_p3, RrC262_p11,
RrC2631_p2, RrC26344_p1, RrC2639_p3, RrC263_p1, RrC2643_p3, RrC2644_p3, RrC2646_p2, RrC264_p2, RrC2653_p2, RrC2661_p2, RrC2668_p1, RrC2668_p4, RrC266_p2, RrC266_p3, RrC2670_p3, RrC26720_p1, RrC2673_p1, RrC2674_p2, RrC2684_p2, RrC2686_p3, RrC2694_p2, RrC2697_p6, RrC269_p10, RrC26_p11, RrC27029_p1,
RrC2704_p1, RrC2707_p1, RrC270_p5, RrC270_p8, RrC27137_p1, RrC2713_p5, RrC2713_p6, RrC2715_p2, RrC2719_p4, RrC2726_p1, RrC27284_p1, RrC2729_p8, RrC272_p7, RrC27312_p1, RrC2739_p2, RrC273_p4, RrC27427_p1, RrC27475_p1, RrC2751_p2, RrC2751_p4, RrC2756_p4, RrC27582_p1, RrC27595_p1, RrC2759_p4, RrC275_p3,
RrC2760_p1, RrC2763_p4, RrC2766_p4, RrC27779_p1, RrC277_p5, RrC2782_p1, RrC278_p4, RrC278_p6, RrC2792_p1, RrC27963_p1, RrC2797_p5, RrC2806_p1, RrC28073_p1, RrC280_p1, RrC28167_p1, RrC2816_p1, RrC2816_p2, RrC28266_p2, RrC282_p5, RrC2830_p1, RrC2837_p1, RrC28416_p1, RrC2845_p1, RrC2856_p1, RrC2856_p5,
RrC2857_p3, RrC2878_p3, RrC2879_p4, RrC2887_p2, RrC2893_p3, RrC289_p1, RrC29005_p1, RrC2900_p1, RrC2901_p2, RrC2903_p3, RrC2907_p1, RrC29141_p1, RrC2914_p1, RrC29168_p1, RrC2919_p2, RrC291_p4, RrC29285_p1, RrC292_p10, RrC2931_p3, RrC2935_p1, RrC2941_p3, RrC2949_p2, RrC2950_p4, RrC296_p5, RrC29719_p1,
RrC2985_p2, RrC2985_p3, RrC2989_p1, RrC2991_p3, RrC2993_p1, RrC299_p4, RrC29_p11, RrC29_p9, RrC2_p4, RrC2_p9, RrC30030_p1, RrC3007_p3, RrC300_p10, RrC300_p3, RrC300_p8, RrC301_p2, RrC301_p7, RrC3020_p2, RrC3024_p2, RrC3028_p5, RrC302_p2, RrC3034_p2, RrC3034_p3, RrC30367_p1, RrC3039_p4,
RrC30427_p1, RrC30486_p1, RrC3049_p2, RrC304_p3, RrC304_p6, RrC3051_p2, RrC3052_p3, RrC3054_p2, RrC3054_p3, RrC30562_p1, RrC3062_p4, RrC30679_p1, RrC30684_p1, RrC30704_p1, RrC30719_p1, RrC3071_p3, RrC3072_p1, RrC307_p10, RrC30946_p1, RrC310_p10, RrC310_p8, RrC310_p9, RrC31152_p1, RrC312_p4, RrC31375_p1,
RrC31417_p1, RrC3147_p4, RrC31494_p1, RrC314_p3, RrC3152_p4, RrC3153_p5, RrC3159_p1, RrC315_p3, RrC3169_p1, RrC316_p7, RrC317_p5, RrC3185_p1, RrC32000_p1, RrC3203_p2, RrC32108_p1, RrC3211_p2, RrC32148_p1, RrC3217_p3, RrC3231_p2, RrC3233_p4, RrC3234_p3, RrC3239_p1, RrC32526_p1, RrC3258_p4, RrC3258_p5,
RrC3263_p1, RrC326_p3, RrC3270_p2, RrC3279_p3, RrC327_p4, RrC3283_p1, RrC328_p3, RrC3302_p6, RrC3311_p3, RrC33148_p1, RrC33207_p1, RrC3323_p3, RrC3329_p1, RrC3333_p3, RrC33353_p1, RrC3342_p3, RrC3346_p2, RrC3348_p1, RrC3354_p1, RrC3356_p2, RrC3359_p2, RrC3361_p1, RrC3367_p2, RrC3367_p4, RrC33717_p1,
RrC3375_p1, RrC337_p3, RrC3381_p2, RrC3385_p2, RrC338_p1, RrC3393_p3, RrC3395_p3, RrC33972_p1, RrC339_p8, RrC3402_p3, RrC3407_p4, RrC3418_p4, RrC3431_p2, RrC3444_p2, RrC34497_p1, RrC3449_p3, RrC344_p9, RrC3457_p1, RrC34583_p1, RrC34600_p1, RrC3475_p2, RrC3476_p2, RrC34876_p1, RrC3487_p1, RrC349_p3,
RrC35023_p1, RrC3510_p2, RrC35125_p1, RrC351_p3, RrC3527_p3, RrC35334_p1, RrC3534_p2, RrC3542_p1, RrC3544_p1, RrC354_p7, RrC35689_p1, RrC356_p2, RrC356_p3, RrC3583_p1, RrC3586_p4, RrC358_p4, RrC35905_p1, RrC35947_p1, RrC3596_p2, RrC3602_p2, RrC360_p4, RrC3616_p3, RrC3623_p2, RrC3644_p5, RrC3647_p1,
RrC3648_p5, RrC364_p1, RrC3651_p2, RrC3656_p3, RrC365_p3, RrC3674_p3, RrC3686_p2, RrC36979_p1, RrC3704_p1, RrC3708_p1, RrC3723_p2, RrC3729_p2, RrC373_p4, RrC373_p6, RrC3750_p2, RrC3753_p2, RrC375_p4, RrC3769_p4, RrC3771_p1, RrC3775_p4, RrC3787_p2, RrC3790_p2, RrC37933_p1, RrC3804_p4, RrC38061_p1,
RrC3816_p1, RrC3816_p2, RrC381_p2, RrC3824_p1, RrC3836_p3, RrC3838_p1, RrC3840_p1, RrC3843_p2, RrC3849_p1, RrC3858_p1, RrC3861_p4, RrC387_p3, RrC3887_p1, RrC3888_p2, RrC38_p11, RrC390_p8, RrC3917_p5, RrC3923_p1, RrC3932_p3, RrC3936_p6, RrC393_p4, RrC39457_p1, RrC3945_p1, RrC3947_p1, RrC394_p8,
RrC39654_p1, RrC396_p2, RrC3972_p2, RrC3974_p1, RrC39778_p1, RrC3980_p1, RrC3984_p1, RrC3991_p3, RrC39940_p1, RrC3997_p4, RrC3999_p4, RrC39_p11, RrC401_p7, RrC4023_p4, RrC40281_p1, RrC4028_p2, RrC4032_p3, RrC4042_p2, RrC405_p7, RrC4063_p2, RrC4072_p2, RrC4073_p1, RrC40754_p1, RrC4090_p3, RrC4092_p1,
RrC4095_p1, RrC40987_p1, RrC4099_p3, RrC409_p4, RrC40_p5, RrC411_p4, RrC4123_p1, RrC4131_p2, RrC41544_p1, RrC4155_p4, RrC4166_p3, RrC416_p5, RrC4178_p3, RrC417_p3, RrC4199_p3, RrC4223_p4, RrC4226_p2, RrC42360_p1, RrC4236_p3, RrC4236_p5, RrC4238_p2, RrC4245_p1, RrC4251_p1, RrC4252_p2, RrC4267_p1,
RrC4270_p6, RrC4279_p3, RrC4289_p4, RrC428_p2, RrC4292_p3, RrC42943_p1, RrC4298_p1, RrC4303_p2, RrC4320_p3, RrC4321_p1, RrC4322_p1, RrC4328_p1, RrC43363_p1, RrC4351_p2, RrC4354_p1, RrC435_p10, RrC4364_p1, RrC4371_p1, RrC4372_p3, RrC4392_p1, RrC4393_p3, RrC4393_p4, RrC4395_p3, RrC43_p4, RrC4426_p1,
RrC4431_p2, RrC4441_p3, RrC4464_p3, RrC4470_p2, RrC4474_p2, RrC4474_p3, RrC4478_p1, RrC4492_p2, RrC44_p10, RrC44_p8, RrC4502_p1, RrC4508_p1, RrC451_p6, RrC4526_p1, RrC4526_p2, RrC4529_p4, RrC4529_p5, RrC45458_p1, RrC4548_p2, RrC454_p2, RrC454_p4, RrC4555_p2, RrC4555_p3, RrC4555_p4, RrC4574_p1,
RrC4577_p5, RrC4577_p6, RrC457_p9, RrC4588_p1, RrC4595_p2, RrC459_p2, RrC45_p1, RrC4606_p2, RrC4614_p1, RrC4620_p1, RrC463_p9, RrC465_p4, RrC4667_p3, RrC4694_p1, RrC4695_p1, RrC469_p6, RrC46_p13, RrC4702_p1, RrC4715_p1, RrC4716_p3, RrC4743_p3, RrC4746_p1, RrC4760_p1, RrC4760_p2, RrC4769_p1,
RrC4790_p3, RrC4800_p1, RrC4805_p1, RrC4806_p2, RrC4812_p2, RrC481_p3, RrC48322_p1, RrC4842_p1, RrC4846_p4, RrC484_p3, RrC4850_p5, RrC486_p2, RrC4880_p2, RrC4885_p3, RrC4898_p2, RrC489_p6, RrC48_p18, RrC49011_p1, RrC49294_p1, RrC497_p6, RrC4981_p1, RrC4981_p3, RrC4986_p3, RrC4994_p1, RrC4997_p1,
RrC49_p5, RrC4_p1, RrC5014_p2, RrC5054_p1, RrC5060_p2, RrC5065_p2, RrC5086_p2, RrC5098_p3, RrC509_p3, RrC50_p1, RrC5110_p3, RrC511_p6, RrC5132_p3, RrC5137_p3, RrC514_p5, RrC5155_p3, RrC515_p6, RrC5160_p1, RrC5168_p1, RrC51815_p1, RrC5189_p2, RrC518_p2, RrC5205_p1, RrC5212_p1, RrC5212_p2,
RrC521_p1, RrC521_p5, RrC5245_p1, RrC5260_p3, RrC5261_p2, RrC5297_p3, RrC52_p2, RrC52_p9, RrC5311_p1, RrC5322_p1, RrC532_p3, RrC5345_p2, RrC5346_p1, RrC534_p8, RrC5351_p2, RrC535_p1, RrC5374_p2, RrC5376_p3, RrC538_p2, RrC538_p7, RrC53936_p1, RrC53955_p1, RrC5399_p1, RrC53_p7, RrC5401_p2,
RrC5405_p1, RrC5408_p1, RrC54238_p1, RrC5425_p1, RrC5457_p1, RrC545_p6, RrC5462_p1, RrC546_p1, RrC547_p4, RrC5486_p2, RrC54_p11, RrC54_p4, RrC5528_p2, RrC5539_p1, RrC5540_p1, RrC5541_p3, RrC5556_p1, RrC5556_p2, RrC555_p7, RrC5578_p2, RrC557_p1, RrC5582_p1, RrC55932_p1, RrC55_p1, RrC55_p14,
RrC5604_p2, RrC5604_p3, RrC5609_p1, RrC5615_p1, RrC5621_p1, RrC562_p2, RrC56300_p1, RrC5633_p2, RrC5634_p2, RrC5634_p3, RrC5639_p3, RrC563_p2, RrC5657_p2, RrC5663_p2, RrC56805_p1, RrC5681_p2, RrC568_p6, RrC5695_p1, RrC5696_p1, RrC571_p3, RrC572_p5, RrC572_p6, RrC5788_p2, RrC5793_p4, RrC5805_p1,
RrC5806_p1, RrC5829_p1, RrC5848_p2, RrC584_p3, RrC584_p4, RrC5851_p1, RrC585_p2, RrC5886_p1, RrC58_p4, RrC590_p2, RrC5925_p4, RrC5927_p2, RrC5931_p2, RrC5935_p2, RrC5946_p3, RrC5952_p2, RrC5967_p1, RrC5971_p1, RrC598_p5, RrC5991_p2, RrC5993_p1, RrC59_p3, RrC5_p10, RrC5_p11, RrC6017_p2,
RrC6026_p2, RrC6039_p1, RrC6044_p4, RrC6055_p1, RrC606_p6, RrC606_p8, RrC6073_p2, RrC6076_p2, RrC6083_p1, RrC608_p4, RrC60_p12, RrC60_p3, RrC6102_p4, RrC6106_p1, RrC6106_p2, RrC610_p1, RrC6110_p1, RrC6110_p2, RrC6136_p1, RrC6139_p2, RrC614_p8, RrC615_p6, RrC6172_p1, RrC6174_p2, RrC6184_p3,
RrC6192_p2, RrC6199_p2, RrC61_p5, RrC620_p2, RrC621_p3, RrC6220_p1, RrC622_p4, RrC623_p2, RrC6242_p1, RrC624_p2, RrC624_p8, RrC6250_p2, RrC6259_p2, RrC626_p2, RrC628_p4, RrC628_p9, RrC629_p4, RrC629_p7, RrC6307_p1, RrC6315_p2, RrC6315_p3, RrC6323_p2, RrC6360_p1, RrC636_p6, RrC6384_p2,
RrC638_p5, RrC6396_p1, RrC63_p16, RrC6406_p1, RrC640_p4, RrC6411_p1, RrC6414_p2, RrC6424_p1, RrC6449_p1, RrC6456_p1, RrC648_p7, RrC64_p8, RrC657_p4, RrC658_p6, RrC6595_p2, RrC6604_p2, RrC660_p5, RrC6626_p1, RrC6650_p2, RrC6651_p1, RrC666_p5, RrC667_p5, RrC6686_p2, RrC6699_p2, RrC6701_p4,
RrC6703_p1, RrC6708_p3, RrC670_p1, RrC6748_p1, RrC674_p2, RrC6777_p3, RrC6790_p2, RrC6798_p1, RrC6798_p2, RrC6812_p2, RrC6819_p1, RrC6821_p1, RrC6824_p3, RrC682_p2, RrC6831_p4, RrC6849_p3, RrC684_p3, RrC684_p4, RrC6861_p2, RrC6861_p3, RrC686_p2, RrC6877_p2, RrC6899_p1, RrC6899_p2, RrC689_p1,
RrC690_p1, RrC6915_p1, RrC693_p1, RrC693_p3, RrC693_p8, RrC6979_p1, RrC6985_p1, RrC6996_p2, RrC6_p10, RrC7007_p1, RrC7008_p1, RrC7040_p1, RrC705_p2, RrC7095_p3, RrC711_p1, RrC717_p3, RrC7189_p2, RrC71_p9, RrC7227_p1, RrC7234_p1, RrC723_p2, RrC7243_p2, RrC724_p4, RrC724_p5, RrC72_p6,
RrC734_p1, RrC7358_p1, RrC735_p6, RrC736_p2, RrC7380_p2, RrC7384_p1, RrC7396_p1, RrC740_p1, RrC7439_p1, RrC7443_p2, RrC745_p3, RrC7460_p1, RrC7460_p4, RrC7475_p1, RrC7493_p1, RrC7511_p4, RrC7525_p1, RrC7531_p2, RrC7542_p1, RrC7544_p2, RrC7563_p2, RrC7571_p2, RrC7574_p1, RrC758_p1, RrC7592_p3,
RrC7595_p3, RrC7598_p2, RrC75_p7, RrC7603_p1, RrC760_p4, RrC7634_p1, RrC7643_p1, RrC7649_p1, RrC764_p4, RrC7661_p1, RrC7687_p4, RrC768_p5, RrC76_p11, RrC7716_p2, RrC772_p3, RrC7764_p1, RrC7778_p3, RrC777_p6, RrC7780_p1, RrC7782_p2, RrC7796_p1, RrC779_p2, RrC77_p12, RrC77_p14, RrC7807_p2,
RrC781_p8, RrC7821_p2, RrC7849_p1, RrC7859_p3, RrC785_p5, RrC7863_p1, RrC786_p1, RrC786_p9, RrC7871_p1, RrC7879_p2, RrC7894_p1, RrC789_p4, RrC78_p2, RrC78_p3, RrC78_p6, RrC7917_p1, RrC792_p1, RrC7941_p2, RrC7941_p3, RrC7959_p1, RrC7996_p2, RrC799_p7, RrC79_p8, RrC7_p12, RrC7_p5,
RrC8024_p1, RrC8044_p1, RrC804_p4, RrC8066_p2, RrC8067_p2, RrC8075_p3, RrC8097_p1, RrC8102_p2, RrC8105_p1, RrC8115_p1, RrC8132_p2, RrC816_p5, RrC8188_p2, RrC819_p1, RrC8217_p1, RrC8226_p1, RrC8235_p1, RrC823_p5, RrC825_p7, RrC8281_p3, RrC832_p9, RrC8359_p1, RrC8367_p2, RrC8368_p2, RrC836_p6,
RrC8372_p1, RrC8384_p1, RrC8385_p1, RrC8395_p1, RrC8397_p2, RrC8403_p1, RrC8404_p2, RrC8414_p3, RrC842_p3, RrC8432_p1, RrC8434_p1, RrC845_p1, RrC845_p2, RrC8465_p1, RrC852_p4, RrC852_p7, RrC8533_p1, RrC8543_p1, RrC8545_p1, RrC856_p5, RrC859_p1, RrC8624_p1, RrC8638_p1, RrC864_p6, RrC8652_p2,
RrC865_p1, RrC866_p2, RrC8686_p2, RrC8692_p1, RrC86_p14, RrC86_p7, RrC8709_p1, RrC870_p4, RrC870_p5, RrC870_p6, RrC8720_p1, RrC8725_p2, RrC873_p1, RrC873_p5, RrC8741_p2, RrC8746_p1, RrC8756_p3, RrC8780_p1, RrC87_p2, RrC8806_p2, RrC8812_p1, RrC8837_p1, RrC8837_p2, RrC8841_p1, RrC8848_p2,
RrC8850_p2, RrC8890_p2, RrC8903_p1, RrC8914_p2, RrC891_p2, RrC891_p3, RrC8935_p2, RrC8959_p1, RrC8960_p1, RrC898_p1, RrC8990_p1, RrC89_p8, RrC8_p4, RrC900_p4, RrC902_p1, RrC903_p2, RrC903_p3, RrC9047_p2, RrC9056_p2, RrC9075_p4, RrC907_p1, RrC908_p4, RrC9097_p1, RrC9107_p2, RrC911_p1,
RrC9123_p1, RrC9125_p2, RrC912_p5, RrC9136_p1, RrC9140_p1, RrC914_p3, RrC916_p4, RrC9172_p1, RrC917_p3, RrC918_p4, RrC9192_p1, RrC9211_p2, RrC923_p2, RrC9252_p1, RrC9281_p2, RrC9295_p3, RrC9302_p1, RrC9314_p2, RrC932_p1, RrC933_p3, RrC9342_p1, RrC9350_p1, RrC9350_p2, RrC9357_p1, RrC9379_p3,
RrC937_p2, RrC9414_p2, RrC9424_p2, RrC9425_p2, RrC9456_p2, RrC9468_p2, RrC94_p3, RrC9504_p1, RrC950_p2, RrC9529_p1, RrC9529_p3, RrC9560_p3, RrC9574_p1, RrC959_p8, RrC95_p12, RrC9601_p2, RrC9608_p2, RrC961_p8, RrC9644_p1, RrC9656_p2, RrC965_p3, RrC9706_p2, RrC9710_p1, RrC9775_p2, RrC97_p6,
RrC9833_p1, RrC9847_p3, RrC9848_p2, RrC9850_p1, RrC9850_p2, RrC989_p5, RrC98_p10, RrC98_p13, RrC98_p9, RrC9926_p1, RrC992_p1, RrC9953_p1, RrC9970_p1, RrC9981_p2, RrC9988_p1, RrC9996_p1, RrC9_p4, RrC9_p7
